NXF1: predicted functional interactions
Reactome functional interaction network. Organism: Homo sapiens.

- NXF1 has a predicted functional interaction (classifier score) with ATG16L1 (0.91), COPA (0.89), DDX19A (0.89), FYTTD1 (0.91), IPO11 (0.89), KPNA5 (0.89), KPNB1 (0.96), LRPPRC (0.88), LSG1 (0.89), MCM3AP (0.89), NUTF2 (0.89), NXF2 (0.88), NXF3 (0.95), NXT2 (0.98), PCID2 (0.92), RAN (0.96), RANBP3 (0.89), RANGAP1 (0.91), SDAD1 (0.89), SEC61A1 (0.89), SUPT6H (0.89), UPF1 (0.89), UPF2 (0.89), VPS35 (0.89), XPO1 (0.89).